Organism: Yoonia litorea. Proteins placed by automatic annotation (unreviewed entries).

Member: lipid IVA 3-deoxy-D-manno-octulosonic acid transferase (EC 2.4.99.12). Genes: SAMN05444714_2454 (A0A1I6MWD5), SAMN05444714_2455 (A0A1I6MWJ0), SAMN05444714_2495 (A0A1I6MWR8)
  lipid IVA (E. coli) + CMP-3-deoxy-beta-D-manno-octulosonate = alpha-Kdo-(2->6)-lipid IVA (E. coli) + CMP + H(+) [RHEA:28066]

Pathway: LPS core biosynthesis (bacterial outer membrane biogenesis) in Yoonia litorea.
